Organism: Homo sapiens
Evidence: text mining, prediction, high-throughput screens or automatic expansion of pathway diagrams; not curated as such by hand

Text-mined or predicted regulation:
Transcription factors without a cited paper, each regulates transcription of [this gene product]: CEBPA, CTCF [PAZAR, DoRothEA confidence D]

Target: GALR2
Identifier: O43603
Protein name: Galanin receptor type 2